# Butanoate metabolism - Thermococcus argininiproducens
KEGG pathway thei00650
Organism: Thermococcus argininiproducens (Prokaryotes > Archaea > Methanobacteriota > Thermococcus)
Derived from the reference map by orthology, which does not show that the pathway is active here.
Class: Metabolism > Carbohydrate metabolism

[Reactions]
Acetyl-CoA <=> Acetoacetyl-CoA. 2 Acetyl-CoA <=> CoA + Acetoacetyl-CoA (R00238, EC 2.3.1.9). Catalysed by acetyl-CoA C-acetyltransferase: K1720_07140.
Acetoacetyl-CoA + Acetyl-CoA => (S)-3-Hydroxy-3-methylglutaryl-CoA. (S)-3-Hydroxy-3-methylglutaryl-CoA + CoA <=> Acetyl-CoA + H2O + Acetoacetyl-CoA (R01978, EC 2.3.3.10). Catalysed by hydroxymethylglutaryl-CoA synthase: K1720_07135.
4-Aminobutanoate <=> Succinate semialdehyde. 4-Aminobutanoate + 2-Oxoglutarate <=> Succinate semialdehyde + L-Glutamate (R01648, EC 2.6.1.19). Catalysed by 4-aminobutyrate aminotransferase: K1720_02745, K1720_08160, K1720_08845.
Pyruvate => Acetyl-CoA. 2 Reduced ferredoxin + Acetyl-CoA + CO2 + 2 H+ <=> 2 Oxidized ferredoxin + Pyruvate + CoA (R01196, EC 1.2.7.1, 1.2.7.11). Catalysed by pyruvate ferredoxin oxidoreductase alpha subunit: porA (K1720_09990); pyruvate ferredoxin oxidoreductase beta subunit: K1720_09985; pyruvate ferredoxin oxidoreductase delta subunit: K1720_09995; 2-oxoglutarate/2-oxoacid ferredoxin oxidoreductase subunit alpha: K1720_02280, K1720_10530, K1720_10545; 2-oxoglutarate/2-oxoacid ferredoxin oxidoreductase subunit beta: K1720_02275, K1720_10525, K1720_10540; 2-oxoisovalerate/pyruvate ferredoxin oxidoreductase gamma subunit: K1720_10015.
Maleic acid <=> Fumarate (R01087, EC 5.2.1.1). Catalysed by maleate isomerase: K1720_09190.
Glutaconyl-1-CoA => Crotonoyl-CoA. Glutaconyl-1-CoA <=> Crotonoyl-CoA + CO2 (R03028, EC 1.3.8.6, 7.2.4.5). Catalysed by carboxybiotin decarboxylase: K1720_00260; glutaconyl-CoA/methylmalonyl-CoA decarboxylase subunit gamma: K1720_00265; glutaconyl-CoA/methylmalonyl-CoA decarboxylase subunit delta: K1720_00270.
